S-adenosyl-L-methionine biosynthesis in Mycolicibacterium bacteremicum

Class: Amino-acid biosynthesis. Proteins placed by automatic annotation (unreviewed entries).

Sub-pathway: S-adenosyl-L-methionine from L-methionine
Step 1 of 1: methionine adenosyltransferase (EC 2.5.1.6). Genes: metK (BST17_17905, A0A1W9YUM1)
  L-methionine + ATP + H2O = S-adenosyl-L-methionine + phosphate + diphosphate [RHEA:21080]
